Lysine degradation - Crotalus tigris (Tiger rattlesnake)
KEGG pathway ctig00310
Organism: Crotalus tigris (Tiger rattlesnake) (Eukaryotes > Animals > Reptiles > Squamata)
Genes are placed on KEGG's reference pathway by orthology. The organism may not use every step.
Class: Metabolism > Amino acid metabolism

## Lysine degradation, lysine => saccharopine => acetoacetyl-CoA (module M00032, complete in this genome)
Step 1: L-Lysine => N6-(L-1,3-Dicarboxypropyl)-L-lysine. N6-(L-1,3-Dicarboxypropyl)-L-lysine + NADP+ + H2O <=> L-Lysine + 2-Oxoglutarate + NADPH + H+ (R00716, EC 1.5.1.8). Catalysed by alpha-aminoadipic semialdehyde synthase: AASS (120301264).
Step 2: N6-(L-1,3-Dicarboxypropyl)-L-lysine <=> L-2-Aminoadipate 6-semialdehyde. N6-(L-1,3-Dicarboxypropyl)-L-lysine + NAD+ + H2O <=> L-Glutamate + L-2-Aminoadipate 6-semialdehyde + NADH + H+ (R02313, EC 1.5.1.9). Catalysed by alpha-aminoadipic semialdehyde synthase: AASS.
Step 3: L-2-Aminoadipate 6-semialdehyde => L-2-Aminoadipate. L-2-Aminoadipate 6-semialdehyde + NAD+ + H2O <=> L-2-Aminoadipate + NADH + H+ (R03102, EC 1.2.1.31). Catalysed by aldehyde dehydrogenase family 7 member A1: ALDH7A1 (120304059). Alternatively: L-2-Aminoadipate 6-semialdehyde + NADP+ + H2O <=> L-2-Aminoadipate + NADPH + H+ (R03103, EC 1.2.1.31). Catalysed by aldehyde dehydrogenase family 7 member A1: ALDH7A1.
Step 4: L-2-Aminoadipate <=> 2-Oxoadipate. L-2-Aminoadipate + 2-Oxoglutarate <=> 2-Oxoadipate + L-Glutamate (R01939, EC 2.6.1.39). Catalysed by kynurenine/2-aminoadipate aminotransferase: AADAT (120298929).
Step 5: 2-Oxoadipate + Enzyme N6-(lipoyl)lysine => [Dihydrolipoyllysine-residue succinyltransferase] S-glutaryldihydrolipoyllysine. 2-Oxoadipate + Enzyme N6-(lipoyl)lysine <=> [Dihydrolipoyllysine-residue succinyltransferase] S-glutaryldihydrolipoyllysine + CO2 (R01940, EC 1.2.4.-). Catalysed by 2-oxoadipate dehydrogenase E1 component: DHTKD1 (120314440). Alternatively: 2-Oxoadipate + Thiamin diphosphate <=> 4-Carboxy-1-hydroxybutyryl-ThPP + CO2 (R13166, EC 1.2.4.-). Catalysed by 2-oxoadipate dehydrogenase E1 component: DHTKD1. Then: 4-Carboxy-1-hydroxybutyryl-ThPP + Enzyme N6-(lipoyl)lysine <=> [Dihydrolipoyllysine-residue succinyltransferase] S-glutaryldihydrolipoyllysine + Thiamin diphosphate (R13167, EC 1.2.4.-). Catalysed by 2-oxoadipate dehydrogenase E1 component: DHTKD1.
Step 6: [Dihydrolipoyllysine-residue succinyltransferase] S-glutaryldihydrolipoyllysine => Glutaryl-CoA. Glutaryl-CoA + Enzyme N6-(dihydrolipoyl)lysine <=> CoA + [Dihydrolipoyllysine-residue succinyltransferase] S-glutaryldihydrolipoyllysine (R02571, EC 2.3.1.61). Catalysed by 2-oxoglutarate dehydrogenase E2 component (dihydrolipoamide succinyltransferase): 120309844, DLST (120311776).
* Alternative to steps 5-6: 2-Oxoadipate => Glutaryl-CoA. 2-Oxoadipate + CoA + NAD+ <=> Glutaryl-CoA + CO2 + NADH + H+ (R01933, EC 1.2.1.-). Catalysed by dihydrolipoyl dehydrogenase: DLD (120313017); 2-oxoglutarate dehydrogenase E2 component (dihydrolipoamide succinyltransferase): 120309844, DLST; 2-oxoadipate dehydrogenase E1 component: DHTKD1.
Step 7: New starting compound: Enzyme N6-(dihydrolipoyl)lysine => Enzyme N6-(lipoyl)lysine. Enzyme N6-(dihydrolipoyl)lysine + NAD+ <=> Enzyme N6-(lipoyl)lysine + NADH + H+ (R07618, EC 1.8.1.4). Catalysed by dihydrolipoyl dehydrogenase: DLD.
Step 8: From the product of step 6: Glutaryl-CoA => Crotonoyl-CoA. Glutaryl-CoA + Electron-transferring flavoprotein <=> Crotonoyl-CoA + Reduced electron-transferring flavoprotein + CO2 (R02488, EC 1.3.8.6). Catalysed by glutaryl-CoA dehydrogenase: GCDH (120310782), 120310964.
Step 9: Crotonoyl-CoA => (S)-3-Hydroxybutanoyl-CoA. (S)-3-Hydroxybutanoyl-CoA <=> Crotonoyl-CoA + H2O (R03026, EC 4.2.1.17). Catalysed by enoyl-CoA hydratase: ECHS1 (120312331); enoyl-CoA hydratase / 3-hydroxyacyl-CoA dehydrogenase / 3,2-trans-enoyl-CoA isomerase: EHHADH (120313906); enoyl-CoA hydratase / long-chain 3-hydroxyacyl-CoA dehydrogenase: HADHA (120309141).
Step 10: (S)-3-Hydroxybutanoyl-CoA <=> Acetoacetyl-CoA. (S)-3-Hydroxybutanoyl-CoA + NAD+ <=> Acetoacetyl-CoA + NADH + H+ (R01975, EC 1.1.1.35). Catalysed by 3-hydroxyacyl-CoA dehydrogenase: HADH (120308251); enoyl-CoA hydratase / 3-hydroxyacyl-CoA dehydrogenase / 3,2-trans-enoyl-CoA isomerase: EHHADH.

## Further reactions
* Acetoacetyl-CoA => Acetyl-CoA. 2 Acetyl-CoA <=> CoA + Acetoacetyl-CoA (R00238, EC 2.3.1.9). Catalysed by acetyl-CoA C-acetyltransferase: ACAT1 (120298523), 120314791, 120314792, 120314808.
* L-Pipecolate => (S)-2,3,4,5-Tetrahydropyridine-2-carboxylate. L-Pipecolate + Oxygen <=> (S)-2,3,4,5-Tetrahydropyridine-2-carboxylate + Hydrogen peroxide (R02204, EC 1.5.3.7). Catalysed by sarcosine oxidase / L-pipecolate oxidase: PIPOX (120296958).
* Protein lysine => Procollagen 5-hydroxy-L-lysine. Protein lysine + 2-Oxoglutarate + Oxygen <=> Procollagen 5-hydroxy-L-lysine + Succinate + CO2 (R03376, EC 1.14.11.4). Catalysed by procollagen-lysine,2-oxoglutarate 5-dioxygenase 1: PLOD1 (120313283); procollagen-lysine,2-oxoglutarate 5-dioxygenase 2: PLOD2 (120317883); lysyl hydroxylase/galactosyltransferase/glucosyltransferase: PLOD3 (120301057).
* Procollagen 5-hydroxy-L-lysine => 5-(D-Galactosyloxy)-L-lysine-procollagen. UDP-alpha-D-galactose + Procollagen 5-hydroxy-L-lysine <=> UDP + 5-(D-Galactosyloxy)-L-lysine-procollagen (R03380, EC 2.4.1.50). Catalysed by collagen beta-1,O-galactosyltransferase: COLGALT1 (120311183), COLGALT2 (120314484); lysyl hydroxylase/galactosyltransferase/glucosyltransferase: PLOD3.
* L-Hydroxylysine => 5-Phosphooxy-L-lysine. GTP + L-Hydroxylysine <=> GDP + 5-Phosphooxy-L-lysine (R03378, EC 2.7.1.81). Catalysed by hydroxylysine kinase: HYKK (120305563).
* 5-Phosphooxy-L-lysine => L-2-Aminoadipate 6-semialdehyde. 5-Phosphooxy-L-lysine + H2O <=> L-2-Aminoadipate 6-semialdehyde + Ammonia + Orthophosphate (R10270, EC 4.2.3.134). Catalysed by 5-phosphonooxy-L-lysine phospho-lyase: 120310625.
* Protein lysine => Protein N6-methyl-L-lysine. Protein lysine + S-Adenosyl-L-methionine <=> Protein N6-methyl-L-lysine + S-Adenosyl-L-homocysteine (R03875, EC 2.1.1.354, 2.1.1.355, 2.1.1.356, 2.1.1.357, 2.1.1.359, 2.1.1.360, 2.1.1.361, 2.1.1.364, 2.1.1.367, 2.1.1.370, 2.1.1.371, 2.1.1.60). Catalysed by [histone H3]-lysine9 N-methyltransferase (ecotropic virus integration site 1 protein): MECOM (120305498); [histone H3]-lysine4 N-trimethyltransferase ASH1L: ASH1L (120317174); [histone H3]-lysine4 N-trimethyltransferase MLL1: KMT2A (120307243); [histone H3]-lysine4 N-trimethyltransferase MLL2: KMT2D (120306148); [histone H3]-lysine4 N-trimethyltransferase MLL3: KMT2C (120310214); [histone H3]-lysine4 N-trimethyltransferase MLL5: KMT2E (120313722); [histone H3]-lysine9 N-trimethyltransferase SUV39H: SUV39H1 (120306632); [histone H3]-lysine9 N-trimethyltransferase EHMT: EHMT1 (120300707), EHMT2 (120305187); [histone H3]-lysine4 N-trimethyltransferase SETD1: SETD1A (120302200), SETD1B (120316755); [histone H3]-lysine36 N-trimethyltransferase: SETD2 (120319695); [histone H3]-lysine36 N-dimethyltransferase NSD2: NSD2 (120309917); [histone H3]-lysine4 N-dimethyltransferase / [histone H3]-lysine27 N-dimethyltransferase: NSD3 (120312916); [histone H3]-lysine4/36 N-trimethyltransferase SMYD: SMYD3 (120300691), SMYD1 (120302718), SMYD2 (120314688); [histone H3]-lysine79 N-trimethyltransferase: DOT1L (120301364); [histone H4]-lysine20 N-methyltransferase SETD8: KMT5A (120316702); [histone H3]-lysine27 N-trimethyltransferase EZH2: EZH2 (120316554); [histone H3]-lysine4 N-methyltransferase: SETD7 (120308391); [histone H3]-lysine9 N-trimethyltransferase PRDM2: PRDM2 (120318954); [histone H3]-lysine36 N-dimethyltransferase SETMAR: 120304037; [histone H3]-lysine4 N-trimethyltransferase MLL4: KMT2B (120300040); [histone H3]-lysine36 N-dimethyltransferase NSD1: NSD1 (120314083); [histone H3]-lysine27 N-trimethyltransferase EZH1: EZH1 (120301016); [histone H3]-lysine9 N-trimethyltransferase SETDB2: SETDB2 (120300411); calmodulin-lysine N-methyltransferase: 120317024; [histone H4]-lysine20 N-methyltransferase PRDM6: PRDM6 (120301984); [histone H3]-lysine4 N-trimethyltransferase PRDM7/9: 120312043; [histone H3]-lysine9 N-methyltransferase: PRDM16 (120319206).
* Protein N6-methyl-L-lysine => Protein N6,N6-dimethyl-L-lysine. S-Adenosyl-L-methionine + Protein N6-methyl-L-lysine <=> S-Adenosyl-L-homocysteine + Protein N6,N6-dimethyl-L-lysine (R04866, EC 2.1.1.354, 2.1.1.355, 2.1.1.356, 2.1.1.357, 2.1.1.359, 2.1.1.360, 2.1.1.362, 2.1.1.370, 2.1.1.371, 2.1.1.60). Catalysed by [histone H3]-lysine4 N-trimethyltransferase ASH1L: ASH1L; [histone H3]-lysine4 N-trimethyltransferase MLL1: KMT2A; [histone H3]-lysine4 N-trimethyltransferase MLL2: KMT2D; [histone H3]-lysine4 N-trimethyltransferase MLL3: KMT2C; [histone H3]-lysine4 N-trimethyltransferase MLL5: KMT2E; [histone H3]-lysine9 N-trimethyltransferase SUV39H: SUV39H1; [histone H3]-lysine9 N-trimethyltransferase EHMT: EHMT1, EHMT2; [histone H3]-lysine4 N-trimethyltransferase SETD1: SETD1A, SETD1B; [histone H3]-lysine36 N-trimethyltransferase: SETD2; [histone H3]-lysine36 N-dimethyltransferase NSD2: NSD2; [histone H3]-lysine4 N-dimethyltransferase / [histone H3]-lysine27 N-dimethyltransferase: NSD3; [histone H3]-lysine4/36 N-trimethyltransferase SMYD: SMYD3, SMYD1, SMYD2; [histone H3]-lysine79 N-trimethyltransferase: DOT1L; [histone H4]-N-methyl-L-lysine20 N-methyltransferase: KMT5B (120302588), KMT5C (120304505); [histone H3]-lysine27 N-trimethyltransferase EZH2: EZH2; [histone H3]-lysine9 N-trimethyltransferase PRDM2: PRDM2; [histone H3]-lysine36 N-dimethyltransferase SETMAR: 120304037; [histone H3]-lysine4 N-trimethyltransferase MLL4: KMT2B; [histone H3]-lysine36 N-dimethyltransferase NSD1: NSD1; [histone H3]-lysine27 N-trimethyltransferase EZH1: EZH1; [histone H3]-lysine9 N-trimethyltransferase SETDB2: SETDB2; calmodulin-lysine N-methyltransferase: 120317024; [histone H3]-lysine4 N-trimethyltransferase PRDM7/9: 120312043.
* Protein N6,N6-dimethyl-L-lysine => Protein N6,N6,N6-trimethyl-L-lysine. S-Adenosyl-L-methionine + Protein N6,N6-dimethyl-L-lysine <=> S-Adenosyl-L-homocysteine + Protein N6,N6,N6-trimethyl-L-lysine (R04867, EC 2.1.1.354, 2.1.1.355, 2.1.1.356, 2.1.1.359, 2.1.1.360, 2.1.1.366, 2.1.1.60). Catalysed by [histone H3]-lysine4 N-trimethyltransferase ASH1L: ASH1L; [histone H3]-lysine4 N-trimethyltransferase MLL1: KMT2A; [histone H3]-lysine4 N-trimethyltransferase MLL2: KMT2D; [histone H3]-lysine4 N-trimethyltransferase MLL3: KMT2C; [histone H3]-lysine4 N-trimethyltransferase MLL5: KMT2E; [histone H3]-lysine9 N-trimethyltransferase SUV39H: SUV39H1; [histone H3]-lysine9 N-trimethyltransferase EHMT: EHMT1, EHMT2; [histone H3]-N6,N6-dimethyl-lysine9 N-methyltransferase: SETDB1 (120317077); [histone H3]-lysine4 N-trimethyltransferase SETD1: SETD1A, SETD1B; [histone H3]-lysine36 N-trimethyltransferase: SETD2; [histone H3]-lysine36 N-dimethyltransferase NSD2: NSD2; [histone H3]-lysine4 N-dimethyltransferase / [histone H3]-lysine27 N-dimethyltransferase: NSD3; [histone H3]-lysine4/36 N-trimethyltransferase SMYD: SMYD3, SMYD1, SMYD2; [histone H3]-lysine79 N-trimethyltransferase: DOT1L; [histone H3]-lysine27 N-trimethyltransferase EZH2: EZH2; [histone H3]-lysine9 N-trimethyltransferase PRDM2: PRDM2; [histone H3]-lysine4 N-trimethyltransferase MLL4: KMT2B; [histone H3]-lysine36 N-dimethyltransferase NSD1: NSD1; [histone H3]-lysine27 N-trimethyltransferase EZH1: EZH1; [histone H3]-lysine9 N-trimethyltransferase SETDB2: SETDB2; calmodulin-lysine N-methyltransferase: 120317024; [histone H3]-lysine4 N-trimethyltransferase PRDM7/9: 120312043.
* N6,N6,N6-Trimethyl-L-lysine => (3S)-3-Hydroxy-N6,N6,N6-trimethyl-L-lysine. N6,N6,N6-Trimethyl-L-lysine + 2-Oxoglutarate + Oxygen <=> (3S)-3-Hydroxy-N6,N6,N6-trimethyl-L-lysine + Succinate + CO2 (R03451, EC 1.14.11.8). Catalysed by trimethyllysine dioxygenase: TMLHE (120302672).
* 4-Trimethylammoniobutanal => 4-Trimethylammoniobutanoate. 4-Trimethylammoniobutanal + NAD+ + H2O <=> 4-Trimethylammoniobutanoate + NADH + H+ (R03283, EC 1.2.1.3, 1.2.1.47). Catalysed by aldehyde dehydrogenase (NAD+): ALDH16A1 (120304527), ALDH3A2 (120316530), ALDH2 (120316669); aldehyde dehydrogenase family 9 member A1: ALDH9A1 (120300230); aldehyde dehydrogenase family 7 member A1: ALDH7A1.
* 4-Trimethylammoniobutanoate => Carnitine. 4-Trimethylammoniobutanoate + 2-Oxoglutarate + Oxygen <=> Carnitine + Succinate + CO2 (R02397, EC 1.14.11.1). Catalysed by gamma-butyrobetaine dioxygenase: BBOX1 (120307436).

## Compounds on the reference map, across all species
Acetyl-CoA; 2-Oxoglutarate; Glycine; Succinate; L-Lysine; Thiamin diphosphate; Butanoyl-CoA; Acetoacetate; 2-Oxoadipate; Acetoacetyl-CoA; L-Pipecolate; 5-Aminopentanoate; N6-(L-1,3-Dicarboxypropyl)-L-lysine; (S)-2,3,4,5-Tetrahydropyridine-2-carboxylate; Carnitine; Glutarate; Glutaryl-CoA; D-Lysine; Crotonoyl-CoA; L-2-Aminoadipate; 5-Aminopentanamide; (R)-2-Hydroxyglutarate; (3S)-3,6-Diaminohexanoate; (S)-3-Hydroxybutanoyl-CoA; 4-Trimethylammoniobutanal; 4-Trimethylammoniobutanoate; (3S,5S)-3,5-Diaminohexanoate; Procollagen 5-hydroxy-L-lysine; (3S)-3-Hydroxy-N6,N6,N6-trimethyl-L-lysine; Cadaverine; Protein lysine; N6-Acetyl-L-lysine; 5-Acetamidopentanoate; (S)-2-Hydroxyglutarate; 6-Amino-2-oxohexanoate; 5-Oxopentanoate; 5-Phosphooxy-L-lysine; (S)-5-Amino-3-oxohexanoic acid; N6,N6,N6-Trimethyl-L-lysine; D-Lysopine; L-2-Aminoadipate 6-semialdehyde; Delta1-Piperideine-2-carboxylate; 5-(D-Galactosyloxy)-L-lysine-procollagen; (2R,5S)-2,5-Diaminohexanoate; L-3-Aminobutyryl-CoA; Protein N6-methyl-L-lysine; Protein N6,N6-dimethyl-L-lysine; Protein N6,N6,N6-trimethyl-L-lysine; 6-Acetamido-2-oxohexanoate; 2-Amino-5-oxohexanoate; [Dihydrolipoyllysine-residue succinyltransferase] S-glutaryldihydrolipoyllysine; 5-Aminopentanal; Enzyme N6-(lipoyl)lysine; Enzyme N6-(dihydrolipoyl)lysine; L-Hydroxylysine; 4-Carboxy-1-hydroxybutyryl-ThPP

## Modules complete in this genome
* Lysine degradation, lysine => saccharopine => acetoacetyl-CoA (M00032)

## Related pathways
* Citrate cycle (TCA cycle); Biotin metabolism
